Organism: Kosmotoga arenicorallina S304. Proteins placed by automatic annotation (unreviewed entries).

Sub-pathway: L-seryl-tRNA(Sec) from L-serine and tRNA(Sec)
Step 1 of 1: serine--tRNA ligase (EC 6.1.1.11). Genes: serS (AT15_06090, A0A182C870)
  tRNA(Ser) + L-serine + ATP = L-seryl-tRNA(Ser) + AMP + diphosphate + H(+) [RHEA:12292]
  tRNA(Sec) + L-serine + ATP = L-seryl-tRNA(Sec) + AMP + diphosphate + H(+) [RHEA:42580]

Pathway: selenocysteinyl-tRNA(Sec) biosynthesis (aminoacyl-trna biosynthesis) in Kosmotoga arenicorallina S304.
